A KEGG organism pathway
Organism: Phocoenobacter atlanticus (Prokaryotes > Bacteria > other Gammaproteobacteria > Phocoenobacter)
Genes are placed on KEGG's reference pathway by orthology. The organism may not use every step.

## Reaction sequence 1
(1) UDP => dUDP. dUDP + Thioredoxin disulfide + H2O <=> Thioredoxin + UDP (R02018, EC 1.17.4.1). Catalysed by ribonucleoside-diphosphate reductase alpha chain: KGI96_03055, nrdA (KGI96_04380); ribonucleoside-diphosphate reductase beta chain: nrdB (KGI96_01195), KGI96_03050.
(2) dUDP <=> dUTP. ATP + dUDP <=> ADP + dUTP (R02331, EC 2.7.4.6). Catalysed by nucleoside-diphosphate kinase: ndk (KGI96_04840).
(3) dUTP => dUMP. dUTP + H2O <=> dUMP + Diphosphate (R02100, EC 3.6.1.23). Catalysed by dUTP diphosphatase: dut (KGI96_10040).
(4) dUMP => dTMP. dUMP + 5,10-Methylenetetrahydrofolate <=> Dihydrofolate + dTMP (R02101, EC 2.1.1.45). Catalysed by thymidylate synthase: KGI96_07595.
(5) dTMP => dTDP. ATP + dTMP <=> ADP + dTDP (R02094, EC 2.7.4.9). Catalysed by dTMP kinase: KGI96_10840.
(6) dTDP <=> dTTP. ATP + dTDP <=> ADP + dTTP (R02093, EC 2.7.4.6). Catalysed by nucleoside-diphosphate kinase: ndk.

## Reaction sequence 2
(1) UMP <=> UDP. ATP + UMP <=> ADP + UDP (R00158, EC 2.7.4.22). Catalysed by uridylate kinase: pyrH (KGI96_02380).
(2) UDP <=> UTP. ATP + UDP <=> ADP + UTP (R00156, EC 2.7.4.6). Catalysed by nucleoside-diphosphate kinase: ndk.
(3) UTP => CTP. ATP + UTP + Ammonia <=> ADP + Orthophosphate + CTP (R00571, EC 6.3.4.2). Catalysed by CTP synthase: pyrG (KGI96_05710). Alternatively: ATP + UTP + L-Glutamine + H2O <=> ADP + Orthophosphate + CTP + L-Glutamate (R00573, EC 6.3.4.2). Catalysed by CTP synthase: pyrG.
(4) CTP <=> CDP. ATP + CDP <=> ADP + CTP (R00570, EC 2.7.4.6). Catalysed by nucleoside-diphosphate kinase: ndk.

## Reaction sequence 3
(1) ADP => dADP. dADP + Thioredoxin disulfide + H2O <=> Thioredoxin + ADP (R02017, EC 1.17.4.1). Catalysed by ribonucleoside-diphosphate reductase alpha chain: KGI96_03055, nrdA; ribonucleoside-diphosphate reductase beta chain: nrdB, KGI96_03050.
(2) dADP => dATP. ATP + dADP <=> ADP + dATP (R01137, EC 2.7.4.6). Catalysed by nucleoside-diphosphate kinase: ndk.
(3) New starting compound: GDP => dGDP. dGDP + Thioredoxin disulfide + H2O <=> GDP + Thioredoxin (R02019, EC 1.17.4.1). Catalysed by ribonucleoside-diphosphate reductase alpha chain: KGI96_03055, nrdA; ribonucleoside-diphosphate reductase beta chain: nrdB, KGI96_03050.
(4) dGDP => dGTP. ATP + dGDP <=> ADP + dGTP (R01857, EC 2.7.4.6). Catalysed by nucleoside-diphosphate kinase: ndk.
(5) New starting compound: CDP => dCDP. dCDP + Thioredoxin disulfide + H2O <=> Thioredoxin + CDP (R02024, EC 1.17.4.1). Catalysed by ribonucleoside-diphosphate reductase alpha chain: KGI96_03055, nrdA; ribonucleoside-diphosphate reductase beta chain: nrdB, KGI96_03050.
(6) dCDP <=> dCTP. ATP + dCDP <=> ADP + dCTP (R02326, EC 2.7.4.6). Catalysed by nucleoside-diphosphate kinase: ndk.
(7) New starting compound: UDP => dUDP. Reaction R02018 (KGI96_03055, nrdA, nrdB, KGI96_03050), as in step 1 of reaction sequence 1.
(8) dUDP <=> dUTP. Reaction R02331 (ndk), as in step 2 of reaction sequence 1.

## Further reactions
* (S)-Dihydroorotate <=> Orotate. (S)-Dihydroorotate + Quinone <=> Orotate + Hydroquinone (R01868, EC 1.3.5.2). Catalysed by dihydroorotate dehydrogenase: KGI96_09405.
* Orotidine 5'-phosphate => UMP. Orotidine 5'-phosphate <=> UMP + CO2 (R00965, EC 4.1.1.23). Catalysed by orotidine-5'-phosphate decarboxylase: pyrF (KGI96_09415).
* 3-Oxopropanoate => 3-Hydroxypropanoate. 3-Hydroxypropanoate + NADP+ <=> 3-Oxopropanoate + NADPH + H+ (R09289, EC 1.1.1.-). Catalysed by 3-hydroxy acid dehydrogenase / malonic semialdehyde reductase: KGI96_06670.
* Uracil => UMP. UMP + Diphosphate <=> Uracil + 5-Phospho-alpha-D-ribose 1-diphosphate (R00966, EC 2.4.2.9). Catalysed by uracil phosphoribosyltransferase: upp (KGI96_11010).
* UMP => Uridine. UMP + H2O <=> Uridine + Orthophosphate (R00963, EC 3.1.3.5, 3.1.3.-). Catalysed by 5'/3'-nucleotidase: surE (KGI96_07695); pyrimidine 5'-nucleotidase: yjjG (KGI96_03900); 5'-nucleotidase / UDP-sugar diphosphatase: KGI96_06690.
* Uridine => UMP. ATP + Uridine <=> ADP + UMP (R00964, EC 2.7.1.48). Catalysed by uridine kinase: udk (KGI96_06615).
* Uridine => UMP. UTP + Uridine <=> UDP + UMP (R00967). Catalysed by uridine kinase: udk.
* Uridine => UMP. GTP + Uridine <=> GDP + UMP (R00968, EC 2.7.1.48). Catalysed by uridine kinase: udk.
* Uridine => UMP. ITP + Uridine <=> IDP + UMP (R00970). Catalysed by uridine kinase: udk.
* Uridine <=> Uracil. Uridine + Orthophosphate <=> Uracil + alpha-D-Ribose 1-phosphate (R01876, EC 2.4.2.3). Catalysed by uridine phosphorylase: udp (KGI96_10475).
* Uridine => UMP. dGTP + Uridine <=> dGDP + UMP (R01880). Catalysed by uridine kinase: udk.
* Uridine => UMP. dTTP + Uridine <=> dTDP + UMP (R02097). Catalysed by uridine kinase: udk.
* Uridine => UMP. dCTP + Uridine <=> dCDP + UMP (R02327). Catalysed by uridine kinase: udk.
* Uridine => UMP. dUTP + Uridine <=> dUDP + UMP (R02332). Catalysed by uridine kinase: udk.
* dUMP => dUDP. ATP + dUMP <=> ADP + dUDP (R02098, EC 2.7.4.9). Catalysed by dTMP kinase: KGI96_10840.
* dUMP => Deoxyuridine. dUMP + H2O <=> Deoxyuridine + Orthophosphate (R02102, EC 3.1.3.5, 3.1.3.-). Catalysed by 5'/3'-nucleotidase: surE; pyrimidine 5'-nucleotidase: yjjG; 5'-nucleotidase / UDP-sugar diphosphatase: KGI96_06690.
* Deoxyuridine => dUMP. ATP + Deoxyuridine <=> ADP + dUMP (R02099, EC 2.7.1.21). Catalysed by thymidine kinase: KGI96_01880.
* Deoxyuridine <=> Uracil. Deoxyuridine + Orthophosphate <=> Uracil + 2-Deoxy-D-ribose 1-phosphate (R02484, EC 2.4.2.3). Catalysed by uridine phosphorylase: udp.
* dTMP => Thymidine. dTMP + H2O <=> Thymidine + Orthophosphate (R01569, EC 3.1.3.5, 3.1.3.-). Catalysed by 5'/3'-nucleotidase: surE; pyrimidine 5'-nucleotidase: yjjG; 5'-nucleotidase / UDP-sugar diphosphatase: KGI96_06690.
* Thymidine => dTMP. ATP + Thymidine <=> ADP + dTMP (R01567, EC 2.7.1.21). Catalysed by thymidine kinase: KGI96_01880.
* dTTP => dTMP. dTTP + H2O <=> dTMP + Diphosphate (R11323, EC 3.6.1.9). Catalysed by nucleoside triphosphate diphosphatase: mazG (KGI96_04265).
* UTP => UMP. UTP + H2O <=> UMP + Diphosphate (R00662, EC 3.6.1.9). Catalysed by nucleoside triphosphate diphosphatase: mazG.
* UTP => dUTP. UTP + Formate <=> dUTP + CO2 + H2O (R11635, EC 1.1.98.6). Catalysed by ribonucleoside-triphosphate reductase (formate): nrdD (KGI96_09215).
* CTP => CMP. CTP + H2O <=> CMP + Diphosphate (R00515, EC 3.6.1.9). Catalysed by nucleoside triphosphate diphosphatase: mazG.
* Cytidine => CMP. ATP + Cytidine <=> ADP + CMP (R00513, EC 2.7.1.48). Catalysed by uridine kinase: udk.
* CMP => Cytidine. CMP + H2O <=> Cytidine + Orthophosphate (R00511, EC 3.1.3.5, 3.1.3.-). Catalysed by 5'/3'-nucleotidase: surE; pyrimidine 5'-nucleotidase: yjjG; 5'-nucleotidase / UDP-sugar diphosphatase: KGI96_06690.
* Cytidine => CMP. UTP + Cytidine <=> UDP + CMP (R00516). Catalysed by uridine kinase: udk.
* CMP <=> CDP. ATP + CMP <=> ADP + CDP (R00512, EC 2.7.4.25). Catalysed by CMP/dCMP kinase: cmk (KGI96_02900).
* dCMP => dUMP. dCMP + H2O <=> dUMP + Ammonia (R01663, EC 3.5.4.12). Catalysed by dCMP deaminase: KGI96_09770.
* dCMP => Deoxycytidine. dCMP + H2O <=> Deoxycytidine + Orthophosphate (R01664, EC 3.1.3.5, 3.1.3.-). Catalysed by 5'/3'-nucleotidase: surE; pyrimidine 5'-nucleotidase: yjjG; 5'-nucleotidase / UDP-sugar diphosphatase: KGI96_06690.
* dCMP <=> dCDP. ATP + dCMP <=> ADP + dCDP (R01665, EC 2.7.4.25). Catalysed by CMP/dCMP kinase: cmk.
* 2'-Deoxy-5-hydroxymethylcytidine-5'-diphosphate => 2'-Deoxy-5-hydroxymethylcytidine-5'-triphosphate. 2'-Deoxy-5-hydroxymethylcytidine-5'-diphosphate + ATP <=> 2'-Deoxy-5-hydroxymethylcytidine-5'-triphosphate + ADP (R00139, EC 2.7.4.6). Catalysed by nucleoside-diphosphate kinase: ndk.
* Deoxycytidine => Deoxyuridine. Deoxycytidine + H2O <=> Deoxyuridine + Ammonia (R02485, EC 3.5.4.5). Catalysed by cytidine deaminase: cdd (KGI96_00145).
* dCTP => dUTP. dCTP + H2O <=> dUTP + Ammonia (R02325, EC 3.5.4.13). Catalysed by dCTP deaminase: KGI96_04315.
* Cytidine => CMP. GTP + Cytidine <=> GDP + CMP (R00517, EC 2.7.1.48). Catalysed by uridine kinase: udk.
* Cytidine => CMP. dATP + Cytidine <=> dADP + CMP (R01548). Catalysed by uridine kinase: udk.
* Cytidine => Uridine. Cytidine + H2O <=> Uridine + Ammonia (R01878, EC 3.5.4.5). Catalysed by cytidine deaminase: cdd.
* Cytidine => CMP. dGTP + Cytidine <=> dGDP + CMP (R02091). Catalysed by uridine kinase: udk.
* Cytidine => CMP. dCTP + Cytidine <=> dCDP + CMP (R02371). Catalysed by uridine kinase: udk.
* Cytidine => CMP. dUTP + Cytidine <=> dUDP + CMP (R02372). Catalysed by uridine kinase: udk.
* CTP => dCTP. CTP + Formate <=> dCTP + CO2 + H2O (R11636, EC 1.1.98.6). Catalysed by ribonucleoside-triphosphate reductase (formate): nrdD.
* 2',3'-Cyclic UMP => 3'-UMP. 2',3'-Cyclic UMP + H2O <=> 3'-UMP (R03538, EC 3.1.4.16). Catalysed by 2',3'-cyclic-nucleotide 2'-phosphodiesterase / 3'-nucleotidase: KGI96_00040.
* 3'-UMP => Uridine. 3'-UMP + H2O <=> Uridine + Orthophosphate (R01877, EC 3.1.3.6). Catalysed by 2',3'-cyclic-nucleotide 2'-phosphodiesterase / 3'-nucleotidase: KGI96_00040; 5'/3'-nucleotidase: surE.
* 2',3'-Cyclic CMP => 3'-CMP. 2',3'-Cyclic CMP + H2O <=> 3'-CMP (R03929, EC 3.1.4.16). Catalysed by 2',3'-cyclic-nucleotide 2'-phosphodiesterase / 3'-nucleotidase: KGI96_00040.
* 3'-CMP => Cytidine. 3'-CMP + H2O <=> Cytidine + Orthophosphate (R02370, EC 3.1.3.6). Catalysed by 2',3'-cyclic-nucleotide 2'-phosphodiesterase / 3'-nucleotidase: KGI96_00040; 5'/3'-nucleotidase: surE.

This pathway is Pyrimidine metabolism - Phocoenobacter atlanticus.
KEGG pathway patl00240
Class: Metabolism > Nucleotide metabolism

## Modules complete in this genome
* Pyrimidine ribonucleotide biosynthesis, UMP => UDP/UTP,CDP/CTP (M00052)
* Deoxyribonucleotide biosynthesis, ADP/GDP/CDP/UDP => dATP/dGTP/dCTP/dUTP (M00053)
* Pyrimidine deoxyribonucleotide biosynthesis, UDP => dTTP (M00938)
